thymine degradation in Candidatus Gallimonas merdigallinarum
Subsystem of Gallimonas_merdigallinarum_corn_gapFilled_adapted (ParkinsonLab/Chicken_microbiome), a genome-scale metabolic model of Candidatus Gallimonas merdigallinarum. It holds 3 reactions and 1 gene.

1. 5,6-Dihydrouracil:NADP+ oxidoreductase, EC 1.3.1.2
   NADP + Hydrouracil <=> H+ + NADPH + Uracil  (cytosol)
   Genes: k141_1012_2551_3894

2. 5,6-Dihydrothymine:NADP+ oxidoreductase, EC 1.3.1.2
   NADP + Dihydrothymine <=> H+ + NADPH + Thymine  (cytosol)
   Genes: k141_1012_2551_3894

3. 5,6-dihydro-5-fluorouracil:NADP+ 5-oxidoreductase, EC 1.3.1.2
   H+ + NADPH + 5-FU <=> NADP + 5-Fluorodihydrouracil  (cytosol)
   Genes: k141_1012_2551_3894